One subsystem of AGORA2 Salinibacterium amurskyense DSM 16400, a genome-scale metabolic model of Salinibacterium amurskyense DSM 16400, version 2.01: 3 reactions and 2 genes.

reaction | equation | compartment | EC | gene rule | PMID
Dimethylallyltranstransferase | Dimethylallyl diphosphate + Isopentenyl diphosphate → Geranyl diphosphate + Diphosphate | cytosol | 2.5.1.1 | CLV85_RS08485 and unknown genes | -
Geranyltranstransferase | Geranyl diphosphate + Isopentenyl diphosphate → Farnesyl diphosphate + Diphosphate | cytosol | 2.5.1.10 | CLV85_RS09475 or (unknown gene and CLV85_RS08485 and unknown genes | -
Farnesyltranstransferase | Farnesyl diphosphate + Isopentenyl diphosphate → 2-trans,6-trans,10-trans-geranylgeranyl diphosphate(3-) + Diphosphate | cytosol | 2.5.1.29 | CLV85_RS09475 or CLV85_RS08485 | -

Subsystem: Cholesterol metabolism